Organism: Helicobacter macacae MIT 99-5501. Proteins placed by automatic annotation (unreviewed entries).

Member: D-glycero-beta-D-manno-heptose-7-phosphate kinase (EC 2.7.1.167); D-glycero-beta-D-manno-heptose 1-phosphate adenylyltransferase (EC 2.7.7.70). Genes: hldE (HMPREF2086_01875, V8C5C2)
  D-glycero-beta-D-manno-heptose 7-phosphate + ATP = D-glycero-beta-D-manno-heptose 1,7-bisphosphate + ADP + H(+) [RHEA:27473]
  D-glycero-beta-D-manno-heptose 1-phosphate + ATP + H(+) = ADP-D-glycero-beta-D-manno-heptose + diphosphate [RHEA:27465]
Member: lipid IVA 3-deoxy-D-manno-octulosonic acid transferase (EC 2.4.99.12). Genes: HMPREF2086_01716 (V8C7A7)
  lipid IVA (E. coli) + CMP-3-deoxy-beta-D-manno-octulosonate = alpha-Kdo-(2->6)-lipid IVA (E. coli) + CMP + H(+) [RHEA:28066]

Pathway: LPS core biosynthesis (bacterial outer membrane biogenesis) in Helicobacter macacae MIT 99-5501.
